urate conversion to allantoin I

Organism: Zea mays CML69
Source: MaizeGDB_E2P2_CML69 E2P2 pathway table (computationally predicted pathway/genome database)

Reactions in order:
1. urate + dioxygen + H2O => (S)-5-hydroxyisourate + hydrogen peroxide (EC 1.7.3.3; URATE-OXIDASE-RXN)
   enzyme: factor independent urate hydroxylase, encoded by Zm00020ab148200
2. (S)-5-hydroxyisourate + H2O => (S)-2-oxo-4-hydroxy-4-carboxy-5-ureidoimidazoline + H+ (EC 3.5.2.17; 3.5.2.17-RXN)
   enzyme: hydroxyisourate hydrolase, encoded by Zm00020ab397900
3. H+ + (S)-2-oxo-4-hydroxy-4-carboxy-5-ureidoimidazoline => (S)-(+)-allantoin + CO2 (EC 4.1.1.97; RXN-6201)
   enzyme: 2-oxo-4-hydroxy-4-carboxy-5-ureidoimidazoline decarboxylase, encoded by Zm00020ab397900

Genes (2): Zm00020ab148200, Zm00020ab397900

Identifier: PWY-5691
Pathway class: Urate Degradation
Linked pathways: (S)-(+)-allantoin -> Allantoin Degradation
Evidence in the reference record: computational, experimental
References: PMID 1998721

Summary (from the reference record of this pathway):
The purine degradation pathway plays an important role in nitrogen metabolism in most organisms. The final product of de novo purine biosynthesis, IMP, is degraded through sequential enzymatic steps into urate, which contains a high level of nitrogen [PMID 11891236] (see purine nucleotides degradation I (plants)). In most organisms, including some bacteria, plants, and certain animals, urate is metabolized via a common pathway, producing the stereospecific form (S)-(+)-allantoin as the final product [PMID 16317038]. Some organisms that are not able to degrade urate include humans, apes, birds and reptiles [PMID 16462750]. It has previously been thought that allantoin is formed from urate in a single step, catalyzed by sepiapterin reductase. However, it is now established that the process involves three different enzymes [PMID 16462750]. In the first step of the pathway factor-independent urate hydroxylase catalyzes the conversion of urate to 5-hydroxyisourate. 5-hydroxyisourate is relatively unstable, and indeed decomposes in vitro to yield allantoin. However, this spontaneous reaction is unlikely to be physiologically relevant, because spontaneous decomposition yields racemic allantoin, while organisms contain mostly the (S)-(+)-allantoin enantiomer. An enzyme that catalyzes the hydrolysis of the N1-C6 bond of 5-hydroxyisourate, forming 2-oxo-4-hydroxy-4-carboxy-5-ureidoimidazoline, has been discovered and isolated from Glycine max [PMID 10567345]. An enzyme that catalyzes the decarboxylation of 2-oxo-4-hydroxy-4-carboxy-5-ureidoimidazoline to (S)-(+)-allantoin was first discovered in mouse [PMID 16462750] and later purified from Arabidopsis thaliana col[PMID 20167108, 20511299] and Bacillus subtilis [PMID 17567580]. This pathway is part of various metaboilc processes, including both degradative pathways, such as the degradation of purines to glyoxylate and urea or ammonia, and biosynthetic pathways, such as the plant biosynthesis of ureides, which is part of the mechanism used by tropical legumes to trasport the nitrogen fixed by their bacterial symbionts in the root nodules to the rest of the plant (see ureide biosynthesis).
